phytochelatins biosynthesis

Organism: Zea mays Ki3
Source: MaizeGDB_E2P2_Ki3 E2P2 pathway table (computationally predicted pathway/genome database)

Reactions in order:
1. a phytochelatin + glutathione => a phytochelatin + glycine (EC 2.3.2.15; 2.3.2.15-RXN)
   enzyme: glutathione gamma-glutamylcysteinyltransferase, encoded by Zm00029ab082640, Zm00029ab351170, Zm00029ab353240

Genes (3): Zm00029ab082640, Zm00029ab351170, Zm00029ab353240

Identifier: PWY-6745
Synonyms: biosynthesis of heavy metal-binding ligands
Pathway class: Detoxification
Evidence in the reference record: computational

Summary (from the reference record of this pathway):
Phytochelatins are oligomers of glutathione that function as metal chelators and are vital for heavy metal detoxification by organisms [PMID 19224399]. They are widely distributed among living organisms including fungi, algae, nematodes and higher plants. Phytochelatins are formed by the action of the enzyme phytochelatin synthase [PMID 21369921]. The enzyme mechanism has been studied in detail and it appears that the substrate is glutathione molecules with blocked thiol groups. Increase in the amount of heavy metals leads to glutathione being blocked, which in turn results in increased phytochelatin synthase activity in the cells [PMID 19067014, 19017114]. In higher plants the phytochelatins are transported to the vacuoles for the sequestering of metal ions away from proteins in the cytosol.
